Lipoprotein biosynthesis (signal peptide cleavage) in Pseudohalioglobus lutimaris

Class: Protein modification. Proteins placed by automatic annotation (unreviewed entries).

Other members. Genes: lspA (C0039_17145, A0A2N5WYZ4)
